A KEGG organism pathway
Organism: Arthrobacter alpinus A3 (Prokaryotes > Bacteria > Actinomycetota > Arthrobacter)
Genes are placed on KEGG's reference pathway by orthology. The organism may not use every step.

## Reactions
* 1-Hydroxymethylnaphthalene => 1-Naphthaldehyde. 1-Hydroxymethylnaphthalene + NAD+ <=> 1-Naphthaldehyde + NADH + H+ (R06917, EC 1.1.1.1). Catalysed by alcohol dehydrogenase, propanol-preferring: MB46_02820.
* (2-Naphthyl)methanol => 2-Naphthaldehyde. (2-Naphthyl)methanol + NAD+ <=> 2-Naphthaldehyde + NADH + H+ (R06927, EC 1.1.1.1). Catalysed by alcohol dehydrogenase, propanol-preferring: MB46_02820.

Name of this pathway: Naphthalene degradation - Arthrobacter alpinus A3
KEGG pathway arw00626
Class: Metabolism > Xenobiotics biodegradation and metabolism
